Butanoate metabolism - Oleidesulfovibrio alaskensis
KEGG pathway dde00650
Organism: Oleidesulfovibrio alaskensis (Prokaryotes > Bacteria > Thermodesulfobacteriota > Oleidesulfovibrio)
The steps and any description are KEGG's general ones. This genome's genes are matched to them by orthology.
Class: Metabolism > Carbohydrate metabolism

Reactions:
4-Aminobutanoate <=> Succinate semialdehyde. 4-Aminobutanoate + 2-Oxoglutarate <=> Succinate semialdehyde + L-Glutamate (R01648, EC 2.6.1.19). Catalysed by 4-aminobutyrate aminotransferase / (S)-3-amino-2-methylpropionate transaminase / 5-aminovalerate transaminase: Dde_0417.
Succinate <=> Fumarate. Quinone + Succinate <=> Hydroquinone + Fumarate (R02164, EC 1.3.5.1). Catalysed by succinate dehydrogenase flavoprotein subunit: Dde_1257; succinate dehydrogenase iron-sulfur subunit: Dde_1256; succinate dehydrogenase subunit C: Dde_1258.
Pyruvate => (S)-2-Acetolactate. (S)-2-Acetolactate + CO2 <=> 2 Pyruvate (R00226, EC 2.2.1.6). Catalysed by acetolactate synthase I/II/III large subunit: Dde_0398, Dde_2168; acetolactate synthase I/III small subunit: Dde_2167, Dde_0399, Dde_3130.
Pyruvate => Acetyl-CoA. 2 Reduced ferredoxin + Acetyl-CoA + CO2 + 2 H+ <=> 2 Oxidized ferredoxin + Pyruvate + CoA (R01196, EC 1.2.7.1, 1.2.7.11). Catalysed by 2-oxoglutarate/2-oxoacid ferredoxin oxidoreductase subunit alpha: Dde_0044, Dde_1639, Dde_1792; 2-oxoglutarate/2-oxoacid ferredoxin oxidoreductase subunit beta: Dde_1638, Dde_0045, Dde_1793; pyruvate-ferredoxin/flavodoxin oxidoreductase: Dde_3237.
Butanal => Butanoyl-CoA. Butanal + CoA + NAD+ <=> Butanoyl-CoA + NADH + H+ (R01172, EC 1.2.1.10). Catalysed by acetaldehyde dehydrogenase (acetylating): Dde_3279.
Butanoic acid <=> Butanoylphosphate. ATP + Butanoic acid <=> ADP + Butanoylphosphate (R01688, EC 2.7.2.7). Catalysed by butyrate kinase: Dde_3128.
